AGORA2 Clostridium isatidis DSM 15098: Pentose phosphate pathway
Organism: Clostridium isatidis DSM 15098
12 reactions and 19 genes.

reaction | equation | compartment | EC | gene rule | PMID
2-dehydro-3-deoxy-D-gluconate-6-phosphate | 2-Dehydro-3-deoxy-D-gluconate 6-phosphate ⇌ Glyceraldehyde 3-phosphate + Pyruvate | cytosol | 4.1.2.14 | Clostridium_isatidis_DSM_15098__.RAST.CDS.1814 and Clostridium_isatidis_DSM_15098__.RAST.CDS.1814 | -
2-Deoxy-D-ribose-5-phosphate acetaldehyde-lyase | 2-deoxy-D-ribose 5-phosphate(2-) ⇌ Acetaldehyde + Glyceraldehyde 3-phosphate | cytosol | 4.1.2.4 | Clostridium_isatidis_DSM_15098__.RAST.CDS.2098 or Clostridium_isatidis_DSM_15098__.RAST.CDS.1478 or Clostridium_isatidis_DSM_15098__.RAST.CDS.1244 | -
Transaldolase | Glyceraldehyde 3-phosphate + Sedoheptulose 7-phosphate ⇌ D-Erythrose 4-phosphate + D-Fructose 6-phosphate | cytosol | 2.2.1.2 | Clostridium_isatidis_DSM_15098__.RAST.CDS.2419 or Clostridium_isatidis_DSM_15098__.RAST.CDS.2418 or Clostridium_isatidis_DSM_15098__.RAST.CDS.421 or Clostridium_isatidis_DSM_15098__.RAST.CDS.1949 | -
Sedoheptulose 1,7-bisphosphate D-glyceraldehyde-3-phosphate-lyase | Sedoheptulose 1,7-bisphosphate ⇌ Dihydroxyacetone phosphate + D-Erythrose 4-phosphate | cytosol | 4.1.2.13 | Clostridium_isatidis_DSM_15098__.RAST.CDS.1718 | -
Transketolase | D-Erythrose 4-phosphate + D-xylulose 5-phosphate(2-) ⇌ D-Fructose 6-phosphate + Glyceraldehyde 3-phosphate | cytosol | 2.2.1.1 | (Clostridium_isatidis_DSM_15098__.RAST.CDS.2423 or Clostridium_isatidis_DSM_15098__.RAST.CDS.2553) or (Clostridium_isatidis_DSM_15098__.RAST.CDS.2424 or Clostridium_isatidis_DSM_15098__.RAST.CDS.2554) | -
Transketolase | alpha-D-Ribose 5-phosphate + D-xylulose 5-phosphate(2-) ⇌ Glyceraldehyde 3-phosphate + Sedoheptulose 7-phosphate | cytosol | 2.2.1.1 | (Clostridium_isatidis_DSM_15098__.RAST.CDS.2423 or Clostridium_isatidis_DSM_15098__.RAST.CDS.2553) or (Clostridium_isatidis_DSM_15098__.RAST.CDS.2424 or Clostridium_isatidis_DSM_15098__.RAST.CDS.2554) | -
ATPSedoheptulose 7-phosphate 1-phosphotransferase | ATP + Sedoheptulose 7-phosphate → ADP + H+ + Sedoheptulose 1,7-bisphosphate | cytosol | 2.7.1.11 | Clostridium_isatidis_DSM_15098__.RAST.CDS.2530 or Clostridium_isatidis_DSM_15098__.RAST.CDS.644 | -
Phosphopentomutase | alpha-D-Ribose 1-phosphate ⇌ alpha-D-Ribose 5-phosphate | cytosol | 5.4.2.-, 5.4.2.2, 5.4.2.7 | Clostridium_isatidis_DSM_15098__.RAST.CDS.2100 | -
Phosphoribosylpyrophosphate Synthetase | ATP + alpha-D-Ribose 5-phosphate ⇌ AMP + H+ + 5-Phospho-alpha-D-ribose 1-diphosphate | cytosol | 2.7.6.1 | Clostridium_isatidis_DSM_15098__.RAST.CDS.148 | -
Ribose-5-Phosphate Isomerase | alpha-D-Ribose 5-phosphate ⇌ D-ribulose 5-phosphate(2-) | cytosol | 5.3.1.6 | Clostridium_isatidis_DSM_15098__.RAST.CDS.2332 | -
Ribulose 5-Phosphate 3-Epimerase | D-ribulose 5-phosphate(2-) ⇌ D-xylulose 5-phosphate(2-) | cytosol | 5.1.3.1 | Clostridium_isatidis_DSM_15098__.RAST.CDS.1139 | -
2-Deoxy-D-Ribose 1-Phosphate 1, 5-Phosphomutase Ec:5.4.2.7 | 2-Deoxy-D-ribose 1-phosphate ⇌ 2-deoxy-D-ribose 5-phosphate(2-) | cytosol | 5.4.2.7 | Clostridium_isatidis_DSM_15098__.RAST.CDS.2100 | -